Organism: Rattus norvegicus (translated from human by orthology)
Modification: phosphorylation
Evidence: text mining, prediction, high-throughput screens or automatic expansion of pathway diagrams; not curated as such by hand; the effect may be indirect

Proteins and sites reported downstream:
Tp53: Ser390 [Sparser; PMID 24890041]

Upstream protein: Ssrp1
Protein name: FACT complex subunit SSRP1